One subsystem of EMBL GEMs Spiribacter curvatus UAH SP71, a genome-scale metabolic model of Spiribacter curvatus UAH SP71: 26 reactions and 14 genes.
The model file names no subsystems; reactions are grouped by the subsystem or pathway that their identifiers have in BiGG, VMH, KEGG or MetaCyc, so a group may be only a fragment of its pathway.

1. Murein D,D-endopeptidase (murein4px4px4p) (periplasm)
   H2O + Three disacharide linked murein units (tetrapeptide crosslinked tetrapeptide (A2pm->D-ala) & tetrapeptide corsslinked tetrapeptide (A2pm->D-ala)) (middle of chain) → Three disacharide linked murein units (tetrapeptide crosslinked tetrapeptide (A2pm->D-ala), one uncrosslinked tetrapaptide) (middle of chain)  (periplasm)

2. Murein lytic transglycosylase (murein4px4p4p) (periplasm)
   Three disacharide linked murein units (tetrapeptide crosslinked tetrapeptide (A2pm->D-ala), one uncrosslinked tetrapaptide) (middle of chain) → N-Acetyl-D-glucosamine(anhydrous)N-Acetylmuramyl-tetrapeptide + Two disacharide linked murein units, tetrapeptide corsslinked tetrapeptide (A2pm->D-ala) (middle of chain)  (periplasm)
   Genes: WP_077176352.1 or WP_077176395.1

3. N-Acetyl-D-glucosamine(anhydrous)N-Acetylmuramyl-tetrapeptide amidase (periplasm)
   N-Acetyl-D-glucosamine(anhydrous)N-Acetylmuramyl-tetrapeptide + H2O → L-alanine-D-glutamate-meso-2,6-diaminoheptanedioate-D-alanine + N-Acetyl-D-glucosamine(anhydrous)N-Acetylmuramic acid  (periplasm)
   Genes: WP_041382087.1

4. Tetrapeptide L,D-carboxypeptidase (periplasm)
   L-alanine-D-glutamate-meso-2,6-diaminoheptanedioate-D-alanine + H2O → L-alanine-D-glutamate-meso-2,6-diaminoheptanedioate + D-Alanine  (periplasm)

5. Tripeptide (LalaDgluMdap) transport via ABC system (periplasm)
   ATP [cytosol] + H2O [cytosol] + L-alanine-D-glutamate-meso-2,6-diaminoheptanedioate [periplasm] → L-alanine-D-glutamate-meso-2,6-diaminoheptanedioate [cytosol] + ADP [cytosol] + H+ [cytosol] + Phosphate [cytosol]

6. UDP-N-acetylmuramate:L-alanyl-gamma-D-glutamyl-meso-diaminopimelate ligase
   L-alanine-D-glutamate-meso-2,6-diaminoheptanedioate + ATP + UDP-N-acetylmuramate → ADP + H+ + Phosphate + UDP-N-acetylmuramoyl-L-alanyl-D-gamma-glutamyl-meso-2,6-diaminopimelate  (cytosol)
   Genes: WP_023368104.1

7. GlcNAc-anhMurNAc transport in via proton symport (periplasm)
   N-Acetyl-D-glucosamine(anhydrous)N-Acetylmuramic acid [periplasm] + H+ [periplasm] → N-Acetyl-D-glucosamine(anhydrous)N-Acetylmuramic acid [cytosol] + H+ [cytosol]
   Genes: WP_051373222.1

8. N-Acetyl-D-glucosamine(anhydrous)N-Acetylmuramyl beta -1,4-N-acetylglucosaminidase
   N-Acetyl-D-glucosamine(anhydrous)N-Acetylmuramic acid + H2O → N-Acetyl-D-glucosamine + 1,6-anhydrous-N-Acetylmuramate  (cytosol)
   Genes: WP_051373290.1

9. N-acetylglucosamine kinase, EC 2.7.1.59
   N-Acetyl-D-glucosamine + ATP → N-Acetyl-D-glucosamine 6-phosphate + ADP + H+  (cytosol)

10. 1,6-anhydrous-N-Acetylmuramate kinase
   1,6-anhydrous-N-Acetylmuramate + ATP + H2O → N-acetylmuramate 6-phosphate + ADP + H+  (cytosol)
   Genes: WP_051373256.1

11. GlcNAc-anhMurNAc tetrapeptide transport in via proton symport (periplasm)
   N-Acetyl-D-glucosamine(anhydrous)N-Acetylmuramyl-tetrapeptide [periplasm] + H+ [periplasm] → N-Acetyl-D-glucosamine(anhydrous)N-Acetylmuramyl-tetrapeptide [cytosol] + H+ [cytosol]
   Genes: WP_051373222.1

12. N-Acetyl-D-glucosamine(anhydrous)N-Acetylmuramyl-tetrapeptide amidase
   N-Acetyl-D-glucosamine(anhydrous)N-Acetylmuramyl-tetrapeptide + H2O → L-alanine-D-glutamate-meso-2,6-diaminoheptanedioate-D-alanine + N-Acetyl-D-glucosamine(anhydrous)N-Acetylmuramic acid  (cytosol)
   Genes: WP_023365511.1

13. UDP-N-acetylmuramate:L-alanyl-gamma-D-glutamyl-meso-diaminopimelate-D-alanine ligase
   L-alanine-D-glutamate-meso-2,6-diaminoheptanedioate-D-alanine + ATP + UDP-N-acetylmuramate → ADP + H+ + Phosphate + UDP-N-acetylmuramoyl-L-alanyl-D-gamma-glutamyl-meso-2,6-diaminopimelate-D-alanine  (cytosol)
   Genes: WP_023368104.1

14. UDP-N-acetylmuramoyl-L-alanyl-D-gamma-glutamyl-meso-2,6-diaminopimelate-D-alanine L,D-carboxypeptidase
   H2O + UDP-N-acetylmuramoyl-L-alanyl-D-gamma-glutamyl-meso-2,6-diaminopimelate-D-alanine → D-Alanine + UDP-N-acetylmuramoyl-L-alanyl-D-gamma-glutamyl-meso-2,6-diaminopimelate  (cytosol)

15. N-Acetyl-D-glucosamine(anhydrous)N-Acetylmuramyl-tetrapeptide beta -1,4-N-acetylglucosaminidase
   N-Acetyl-D-glucosamine(anhydrous)N-Acetylmuramyl-tetrapeptide + H2O → N-Acetyl-D-glucosamine + 1,6-anhydrous-N-Acetylmuramyl-tetrapeptide  (cytosol)
   Genes: WP_051373290.1

16. Anhydrous-N-Acetylmuramyl-tetrapeptide amidase
   1,6-anhydrous-N-Acetylmuramyl-tetrapeptide + H2O → L-alanine-D-glutamate-meso-2,6-diaminoheptanedioate-D-alanine + 1,6-anhydrous-N-Acetylmuramate  (cytosol)
   Genes: WP_023365511.1

17. Murein D,D-endopeptidase (murein4px4p) (periplasm)
   H2O + Two disacharide linked murein units, tetrapeptide corsslinked tetrapeptide (A2pm->D-ala) (middle of chain) → Two linked disacharide tetrapeptide murein units (uncrosslinked, middle of chain)  (periplasm)

18. Murein lytic transglycosylase (murein4p4p) (periplasm)
   Two linked disacharide tetrapeptide murein units (uncrosslinked, middle of chain) → 2 N-Acetyl-D-glucosamine(anhydrous)N-Acetylmuramyl-tetrapeptide  (periplasm)
   Genes: WP_077176352.1 or WP_077176395.1

19. Murein L,D-endopeptidase (murein5px3p) (periplasm)
   H2O + Two disacharide linked murein units, pentapeptide corsslinked tripeptide (A2pm->A2pm) (middle of chain) → Two linked disacharide pentapeptide and tripeptide murein units (uncrosslinked, middle of chain)  (periplasm)
   Genes: WP_023365207.1 or WP_023365209.1 or WP_023366534.1 or WP_041381865.1 or WP_077176279.1 or WP_077176306.1

20. Murein lytic transglycosylase (murein4p3p) (periplasm)
   Two linked disacharide tetrapeptide and tripeptide murein units (uncrosslinked, middle of chain) → N-Acetyl-D-glucosamine(anhydrous)N-Acetylmuramyl-tripeptide + N-Acetyl-D-glucosamine(anhydrous)N-Acetylmuramyl-tetrapeptide  (periplasm)
   Genes: WP_077176352.1 or WP_077176395.1

21. N-Acetyl-D-glucosamine(anhydrous)N-Acetylmuramyl-tripeptide amidase (periplasm)
   N-Acetyl-D-glucosamine(anhydrous)N-Acetylmuramyl-tripeptide + H2O → L-alanine-D-glutamate-meso-2,6-diaminoheptanedioate + N-Acetyl-D-glucosamine(anhydrous)N-Acetylmuramic acid  (periplasm)
   Genes: WP_041382087.1

22. GlcNAc-anhMurNAc tripeptide transport in via proton symport (periplasm)
   N-Acetyl-D-glucosamine(anhydrous)N-Acetylmuramyl-tripeptide [periplasm] + H+ [periplasm] → N-Acetyl-D-glucosamine(anhydrous)N-Acetylmuramyl-tripeptide [cytosol] + H+ [cytosol]
   Genes: WP_051373222.1

23. N-Acetyl-D-glucosamine(anhydrous)N-Acetylmuramyl-tripeptide amidase
   N-Acetyl-D-glucosamine(anhydrous)N-Acetylmuramyl-tripeptide + H2O → L-alanine-D-glutamate-meso-2,6-diaminoheptanedioate + N-Acetyl-D-glucosamine(anhydrous)N-Acetylmuramic acid  (cytosol)
   Genes: WP_023365511.1

24. N-Acetyl-D-glucosamine(anhydrous)N-Acetylmuramyl-tripeptide beta -1,4-N-acetylglucosaminidase
   N-Acetyl-D-glucosamine(anhydrous)N-Acetylmuramyl-tripeptide + H2O → N-Acetyl-D-glucosamine + 1,6-anhydrous-N-Acetylmuramyl-tripeptide  (cytosol)
   Genes: WP_051373290.1

25. Anhydrous-N-Acetylmuramyl-tripeptide amidase
   1,6-anhydrous-N-Acetylmuramyl-tripeptide + H2O → L-alanine-D-glutamate-meso-2,6-diaminoheptanedioate + 1,6-anhydrous-N-Acetylmuramate  (cytosol)
   Genes: WP_023365511.1

26. Murein lytic transglycosylase (murein3p3p) (periplasm)
   Two linked disacharide tripeptide murein units (uncrosslinked, middle of chain) → 2 N-Acetyl-D-glucosamine(anhydrous)N-Acetylmuramyl-tripeptide  (periplasm)
   Genes: WP_077176352.1 or WP_077176395.1

Genes: WP_023365511.1, WP_041382087.1, WP_051373290.1, WP_051373222.1, WP_051373256.1, WP_023365207.1, WP_023365209.1, WP_023366534.1, WP_041381865.1, WP_077176279.1, WP_077176306.1, WP_077176352.1, WP_077176395.1, WP_023368104.1

Subsystem: Murein Recycling